Membrane Lipid Metabolism in Tissierella praeacuta DSM 18095
Subsystem of EMBL GEMs Tissierella praeacuta DSM 18095, a genome-scale metabolic model of Tissierella praeacuta DSM 18095. It holds 46 reactions and 12 genes.
The model file names no subsystems; reactions are grouped by the subsystem or pathway that their identifiers have in BiGG, VMH, KEGG or MetaCyc, so a group may be only a fragment of its pathway.

1. Acyl-CoA dehydrogenase (butanoyl-CoA) (ACOAD1f), EC 1.3.99.3
   Butanoyl-CoA + FAD <=> Crotonoyl-CoA + FADH2  (cytosol)
   Genes: DYH41_RS00260 [WP_072976768_1]

2. 3-hydroxyacyl-CoA dehydratase (3-hydroxybutanoyl-CoA) (ECOAH1), EC 4.2.1.55
   (S)-3-Hydroxybutanoyl-CoA <=> Crotonoyl-CoA + H2O  (cytosol)
   Genes: DYH41_RS12525 [WP_072974185_1]

3. Acyl-CoA dehydrogenase (hexanoyl-CoA) (ACOAD2f), EC 1.3.99.3
   FAD + Hexanoyl-CoA (n-C6:0CoA) <=> FADH2 + Trans-Hex-2-enoyl-CoA  (cytosol)
   Genes: DYH41_RS00260 [WP_072976768_1]

4. 3-hydroxyacyl-CoA dehydratase (3-hydroxyhexanoyl-CoA) (ECOAH2), EC 4.2.1.74
   (S)-3-Hydroxyhexanoyl-CoA <=> H2O + Trans-Hex-2-enoyl-CoA  (cytosol)
   Genes: DYH41_RS12525 [WP_072974185_1]

5. Acyl-CoA dehydrogenase (octanoyl-CoA) (ACOAD3f), EC 1.3.99.3
   FAD + Octanoyl-CoA (n-C8:0CoA) <=> FADH2 + Trans-Oct-2-enoyl-CoA  (cytosol)
   Genes: DYH41_RS00260 [WP_072976768_1]

6. 3-hydroxyacyl-CoA dehydratase (3-hydroxyoctanoyl-CoA) (ECOAH3), EC 4.2.1.74
   (S)-3-Hydroxyoctanoyl-CoA <=> H2O + Trans-Oct-2-enoyl-CoA  (cytosol)
   Genes: DYH41_RS12525 [WP_072974185_1]

7. Acyl-CoA dehydrogenase (decanoyl-CoA) (ACOAD4f), EC 1.3.99.3
   Decanoyl-CoA (n-C10:0CoA) + FAD <=> Trans-Dec-2-enoyl-CoA + FADH2  (cytosol)
   Genes: DYH41_RS00260 [WP_072976768_1]

8. 3-hydroxyacyl-CoA dehydratase (3-hydroxydecanoyl-CoA) (ECOAH4), EC 4.2.1.74
   (S)-3-Hydroxydecanoyl-CoA <=> Trans-Dec-2-enoyl-CoA + H2O  (cytosol)
   Genes: DYH41_RS12525 [WP_072974185_1]

9. Acyl-CoA dehydrogenase (dodecanoyl-CoA) (ACOAD5f), EC 1.3.99.3
   Dodecanoyl-CoA (n-C12:0CoA) + FAD => Trans-Dodec-2-enoyl-CoA + FADH2  (cytosol)
   Genes: DYH41_RS00260 [WP_072976768_1]

10. 3-hydroxyacyl-CoA dehydratase (3-hydroxydodecanoyl-CoA) (ECOAH5), EC 4.2.1.74
   (S)-3-Hydroxydodecanoyl-CoA <=> Trans-Dodec-2-enoyl-CoA + H2O  (cytosol)
   Genes: DYH41_RS12525 [WP_072974185_1]

11. Acyl-CoA dehydrogenase (tetradecanoyl-CoA) (ACOAD6f), EC 1.3.99.3
   FAD + Tetradecanoyl-CoA (n-C14:0CoA) <=> FADH2 + Trans-Tetradec-2-enoyl-CoA  (cytosol)
   Genes: DYH41_RS00260 [WP_072976768_1]

12. 3-cis-2-trans-enoyl-CoA isomerase (CTECOAI6), EC 5.3.3.8
   Tetradecenoyl-CoA (n-C14:1CoA) <=> Trans-Tetradec-2-enoyl-CoA  (cytosol)
   Genes: DYH41_RS16385 [WP_072973825_1] or DYH41_RS12525 [WP_072974185_1]

13. 3-hydroxyacyl-CoA dehydratase (3-hydroxytetradecanoyl-CoA) (ECOAH6), EC 4.2.1.74
   (S)-3-Hydroxytetradecanoyl-CoA <=> H2O + Trans-Tetradec-2-enoyl-CoA  (cytosol)
   Genes: DYH41_RS12525 [WP_072974185_1]

14. Acyl-CoA dehydrogenase (octadecanoyl-CoA) (ACOAD8f)
   FAD + Stearoyl-CoA (n-C18:0CoA) <=> FADH2 + Trans-Octadec-2-enoyl-CoA  (cytosol)
   Genes: DYH41_RS00260 [WP_072976768_1]

15. 3-cis-2-trans-enoyl-CoA isomerase (CTECOAI8), EC 5.3.3.8
   Octadecenoyl-CoA (n-C18:1CoA) <=> Trans-Octadec-2-enoyl-CoA  (cytosol)
   Genes: DYH41_RS16385 [WP_072973825_1] or DYH41_RS12525 [WP_072974185_1]

16. 3-hydroxyacyl-CoA dehydratase (3-hydroxyoctadecanoyl-CoA) (ECOAH8), EC 4.2.1.134
   (S)-3-Hydroxyoctadecanoyl-CoA <=> H2O + Trans-Octadec-2-enoyl-CoA  (cytosol)
   Genes: DYH41_RS12525 [WP_072974185_1]

17. 3-cis-2-trans-enoyl-CoA isomerase (CTECOAI7), EC 5.3.3.8
   Hexadecenoyl-CoA (n-C16:1CoA) <=> Trans-Hexadec-2-enoyl-CoA  (cytosol)
   Genes: DYH41_RS16385 [WP_072973825_1] or DYH41_RS12525 [WP_072974185_1]

18. Acyl-CoA dehydrogenase (hexadecanoyl-CoA) (ACOAD7f), EC 1.3.99.3
   FAD + Palmitoyl-CoA (n-C16:0CoA) <=> FADH2 + Trans-Hexadec-2-enoyl-CoA  (cytosol)
   Genes: DYH41_RS00260 [WP_072976768_1]

19. 3-hydroxyacyl-CoA dehydratase (3-hydroxyhexadecanoyl-CoA) (ECOAH7), EC 4.2.1.74
   (S)-3-Hydroxyhexadecanoyl-CoA <=> H2O + Trans-Hexadec-2-enoyl-CoA  (cytosol)
   Genes: DYH41_RS12525 [WP_072974185_1]

20. Acetyl-CoA C-acetyltransferase (ACACT1r), EC 2.3.1.9
   2 Acetyl-CoA <=> Acetoacetyl-CoA + CoA  (cytosol)
   Genes: DYH41_RS02070 [WP_072975706_1]

21. 3-hydroxyacyl-CoA dehydrogenase (acetoacetyl-CoA) (HACD1), EC 1.1.1.35
   Acetoacetyl-CoA + H+ + NADH <=> (S)-3-Hydroxybutanoyl-CoA + NAD+  (cytosol)
   Genes: DYH41_RS12520 [WP_072974188_1] or DYH41_RS00090 [WP_072976828_1]

22. 3-hydroxyacyl-CoA dehydrogenase (acetoacetyl-CoA) (HACD1i), EC 1.1.1.35
   (S)-3-Hydroxybutanoyl-CoA + NAD+ => Acetoacetyl-CoA + H+ + NADH  (cytosol)
   Genes: DYH41_RS16385 [WP_072973825_1]

23. Acetyl-CoA C-acyltransferase (butanoyl-CoA) (r) (ACACT2r), EC 2.3.1.9
   Acetyl-CoA + Butanoyl-CoA <=> 3-Oxohexanoyl-CoA + CoA  (cytosol)
   Genes: DYH41_RS02070 [WP_072975706_1]

24. 3-hydroxyacyl-CoA dehydrogenase (3-oxohexanoyl-CoA) (HACD2), EC 1.1.1.35
   3-Oxohexanoyl-CoA + H+ + NADH <=> (S)-3-Hydroxyhexanoyl-CoA + NAD+  (cytosol)
   Genes: DYH41_RS12520 [WP_072974188_1] or DYH41_RS00090 [WP_072976828_1]

25. 3-hydroxyacyl-CoA dehydrogenase (3-oxohexanoyl-CoA) (HACD2i), EC 1.1.1.35
   (S)-3-Hydroxyhexanoyl-CoA + NAD+ => 3-Oxohexanoyl-CoA + H+ + NADH  (cytosol)
   Genes: DYH41_RS16385 [WP_072973825_1]

26. Acetyl-CoA C-acyltransferase (octanoyl-CoA) (r) (ACACT4r), EC 2.3.1.9
   Acetyl-CoA + Octanoyl-CoA (n-C8:0CoA) <=> 3-Oxodecanoyl-CoA + CoA  (cytosol)

27. 3-hydroxyacyl-CoA dehydrogenase (3-oxodecanoyl-CoA) (HACD4), EC 1.1.1.35
   3-Oxodecanoyl-CoA + H+ + NADH <=> (S)-3-Hydroxydecanoyl-CoA + NAD+  (cytosol)
   Genes: DYH41_RS12520 [WP_072974188_1] or DYH41_RS00090 [WP_072976828_1]

28. 3-hydroxyacyl-CoA dehydrogenase (3-oxodecanoyl-CoA) (HACD4i), EC 1.1.1.35
   (S)-3-Hydroxydecanoyl-CoA + NAD+ => 3-Oxodecanoyl-CoA + H+ + NADH  (cytosol)
   Genes: DYH41_RS16385 [WP_072973825_1]

29. Acetyl-CoA C-acyltransferase (tetradecanoyl-CoA) (r) (ACACT7r), EC 2.3.1.9
   Acetyl-CoA + Tetradecanoyl-CoA (n-C14:0CoA) <=> 3-Oxohexadecanoyl-CoA + CoA  (cytosol)

30. 3-hydroxyacyl-CoA dehydrogenase (3-oxohexadecanoyl-CoA) (HACD7), EC 1.1.1.35
   3-Oxohexadecanoyl-CoA + H+ + NADH <=> (S)-3-Hydroxyhexadecanoyl-CoA + NAD+  (cytosol)
   Genes: DYH41_RS12520 [WP_072974188_1] or DYH41_RS00090 [WP_072976828_1]

31. 3-hydroxyacyl-CoA dehydrogenase (3-oxohexadecanoyl-CoA) (HACD7i), EC 1.1.1.35
   (S)-3-Hydroxyhexadecanoyl-CoA + NAD+ => 3-Oxohexadecanoyl-CoA + H+ + NADH  (cytosol)
   Genes: DYH41_RS16385 [WP_072973825_1]

32. Acetyl-CoA acyltransferase (hexadecanoyl-CoA), (r) (ACACT8r)
   3-Oxooctadecanoyl-CoA + CoA <=> Acetyl-CoA + Palmitoyl-CoA (n-C16:0CoA)  (cytosol)

33. Acetyl-CoA carboxylase (ACCOAC), EC 6.4.1.2
   Acetyl-CoA + ATP + Bicarbonate => ADP + H+ + Malonyl-CoA + Phosphate  (cytosol)
   Genes: DYH41_RS12370 [WP_072974261_1] and DYH41_RS16685 [WP_072974263_1]

34. Malonyl-CoA-ACP transacylase (MCOATA), EC 2.3.1.86
   Acyl carrier protein + Malonyl-CoA <=> CoA + Malonyl-[acyl-carrier protein]  (cytosol)
   Genes: acpP [WP_072972548_1] and fabD [WP_072975452_1]

35. Beta-ketoacyl-ACP synthase (KAS14), EC 2.3.1.86
   Acetyl-ACP + H+ + Malonyl-[acyl-carrier protein] => Acyl carrier protein + Acetoacetyl-ACP + CO2  (cytosol)
   Genes: fabF [WP_072975447_1] or DYH41_RS03695 [WP_072975456_1]

36. Acetyl-CoA ACP transacylase (ACOATA), EC 2.3.1.86
   Acyl carrier protein + Acetyl-CoA <=> Acetyl-ACP + CoA  (cytosol)
   Genes: fabF [WP_072975447_1] or DYH41_RS03695 [WP_072975456_1] or (acpP [WP_072972548_1] and DYH41_RS03695 [WP_072975456_1])

37. Beta-ketoacyl-ACP synthase (2) (KAS15), EC 2.3.1.180
   Acetyl-CoA + H+ + Malonyl-[acyl-carrier protein] => Acetoacetyl-ACP + CO2 + CoA  (cytosol)
   Genes: fabF [WP_072975447_1] or DYH41_RS03695 [WP_072975456_1]

38. Malonyl-ACP decarboxylase (MACPD), EC 4.1.1.87
   H+ + Malonyl-[acyl-carrier protein] => Acetyl-ACP + CO2  (cytosol)
   Genes: fabF [WP_072975447_1] or DYH41_RS03695 [WP_072975456_1]

39. 3-hydroxyacyl-CoA dehydrogenase (3-oxooctanoyl-CoA) (HACD3), EC 1.1.1.35
   3-Oxooctanoyl-CoA + H+ + NADH <=> (S)-3-Hydroxyoctanoyl-CoA + NAD+  (cytosol)
   Genes: DYH41_RS12520 [WP_072974188_1] or DYH41_RS00090 [WP_072976828_1]

40. 3-hydroxyacyl-CoA dehydrogenase (3-oxooctanoyl-CoA) (HACD3i), EC 1.1.1.35
   (S)-3-Hydroxyoctanoyl-CoA + NAD+ => 3-Oxooctanoyl-CoA + H+ + NADH  (cytosol)
   Genes: DYH41_RS16385 [WP_072973825_1]

41. 3-hydroxyacyl-CoA dehydrogenase (3-oxododecanoyl-CoA) (HACD5), EC 1.1.1.35
   3-Oxododecanoyl-CoA + H+ + NADH <=> (S)-3-Hydroxydodecanoyl-CoA + NAD+  (cytosol)
   Genes: DYH41_RS12520 [WP_072974188_1] or DYH41_RS00090 [WP_072976828_1]

42. 3-hydroxyacyl-CoA dehydrogenase (3-oxododecanoyl-CoA) (HACD5i), EC 1.1.1.35
   (S)-3-Hydroxydodecanoyl-CoA + NAD+ => 3-Oxododecanoyl-CoA + H+ + NADH  (cytosol)
   Genes: DYH41_RS16385 [WP_072973825_1]

43. 3-hydroxyacyl-CoA dehydrogenase (3-oxotetradecanoyl-CoA) (HACD6), EC 1.1.1.35
   3-Oxotetradecanoyl-CoA + H+ + NADH <=> (S)-3-Hydroxytetradecanoyl-CoA + NAD+  (cytosol)
   Genes: DYH41_RS12520 [WP_072974188_1] or DYH41_RS00090 [WP_072976828_1]

44. 3-hydroxyacyl-CoA dehydrogenase (3-oxotetradecanoyl-CoA) (HACD6i), EC 1.1.1.35
   (S)-3-Hydroxytetradecanoyl-CoA + NAD+ => 3-Oxotetradecanoyl-CoA + H+ + NADH  (cytosol)
   Genes: DYH41_RS16385 [WP_072973825_1]

45. 3-hydroxyacyl-CoA dehydrogenase (3-oxooctadecanoyl-CoA), peroxisomal (HACD8), EC 1.1.1.35
   3-Oxooctadecanoyl-CoA + H+ + NADH <=> (S)-3-Hydroxyoctadecanoyl-CoA + NAD+  (cytosol)
   Genes: DYH41_RS12520 [WP_072974188_1] or DYH41_RS00090 [WP_072976828_1]

46. 3-hydroxyacyl-CoA dehydrogenase (3-oxooctadecanoyl-CoA) (HACD8i), EC 1.1.1.35
   (S)-3-Hydroxyoctadecanoyl-CoA + NAD+ => 3-Oxooctadecanoyl-CoA + H+ + NADH  (cytosol)
   Genes: DYH41_RS16385 [WP_072973825_1]